Glycogen biosynthesis in Sinorhizobium fredii NGR234

Class: Glycan biosynthesis. Proteins placed by automatic annotation (unreviewed entries).

Member: starch synthase (EC 2.4.1.21). Genes: glgA (NGR_b10980, C3KR43), glgA (NGR_c28970, C3MIS8)
  [(1->4)-alpha-D-glucosyl](n) + ADP-alpha-D-glucose = [(1->4)-alpha-D-glucosyl](n+1) + ADP + H(+) [RHEA:18189]
Other members. Genes: glgB (NGR_c28950, C3MIS6)
